# Hnrnpr
Organism: Rattus norvegicus (translated from human by orthology)
Identifier: Q566E4

Regulation collected from pathway and interaction resources:
1. Bmpr2 acts on Hnrnpr [HPRD, PhosphoPoint; PMID 15188402]
2. Myc (Myc proto-oncogene protein) activates Hnrnpr [SPIKE; PMID 17093053]
3. Signalling regulators without a cited paper, each acts on Hnrnpr: Alk [PhosphoPoint]
4. A0A0G2JSI8 regulates transcription of Hnrnpr [HTRIdb; PMID 20610535]
5. Foxp3 regulates transcription of Hnrnpr [HTRIdb; PMID 20554955]
6. Tp53 (Cellular tumor antigen p53) induces transcription of Hnrnpr [ARACNe-GTEx, HTRI, HTRIdb, DoRothEA confidence D; PMID 16980608]
7. Binding partners, no direction known: A0A0G2K9I8 [HINT, HPRD, IntAct, Lit-BM-17, SPIKE; PMID 12183049, 16169070, 25416956, 31515488, 16713569]; Abl1 [DOMINO, SPIKE; PMID 17474147]; Crk [DOMINO, SPIKE; PMID 17474147]; Fyn [DOMINO, SPIKE; PMID 17474147]; Grb2 [DOMINO, SPIKE; PMID 17474147]; Nck1 [DOMINO, SPIKE; PMID 17474147]; Prmt1 [HINT, HPRD, IntAct, Lit-BM-17, SPIKE; PMID 12183049, 16169070, 25416956, 31515488, 16713569]; Rpl26-ps1 [HPRD, SPIKE; PMID 16169070]; Rpl26-ps2 [HPRD, SPIKE; PMID 16169070]; Smn1 [BioGRID, HINT, HPRD, SPIKE; PMID 11773003, 11574476, 19928837, 16189514]; Syce2 [HPRD, SPIKE; PMID 16169070]